Chorismate biosynthesis in Catenovulum agarivorans DS-2

Class: Metabolic intermediate biosynthesis. Proteins placed by automatic annotation (unreviewed entries).

Sub-pathway: chorismate from D-erythrose 4-phosphate and phosphoenolpyruvate
Step 1 of 7: 3-deoxy-7-phosphoheptulonate synthase (EC 2.5.1.54). Genes: DS2_04275 (W7R174)
  D-erythrose 4-phosphate + phosphoenolpyruvate + H2O = 7-phospho-2-dehydro-3-deoxy-D-arabino-heptonate + phosphate [RHEA:14717]
Step 2 of 7: 3-dehydroquinate synthase (EC 4.2.3.4). Genes: aroB (DS2_13269, W7QVB6)
  7-phospho-2-dehydro-3-deoxy-D-arabino-heptonate = 3-dehydroquinate + phosphate [RHEA:21968]
Step 3 of 7: 3-dehydroquinate dehydratase (EC 4.2.1.10). Genes: aroQ (DS2_05345, W7QHB3)
  3-dehydroquinate = 3-dehydroshikimate + H2O [RHEA:21096]
Step 4 of 7: shikimate dehydrogenase (NADP(+)) (EC 1.1.1.25). Genes: aroE (DS2_06606, W7QG93)
  shikimate + NADP(+) = 3-dehydroshikimate + NADPH + H(+) [RHEA:17737]
Step 5 of 7: shikimate kinase (EC 2.7.1.71). Genes: aroK (DS2_13274, W7QB87)
  shikimate + ATP = 3-phosphoshikimate + ADP + H(+) [RHEA:13121]
Step 6 of 7: 3-phosphoshikimate 1-carboxyvinyltransferase (EC 2.5.1.19). Genes: aroA (DS2_02208, W7QG98)
  3-phosphoshikimate + phosphoenolpyruvate = 5-O-(1-carboxyvinyl)-3-phosphoshikimate + phosphate [RHEA:21256]
Step 7 of 7: chorismate synthase (EC 4.2.3.5). Genes: aroC (DS2_10597, W7QAN9)
  5-O-(1-carboxyvinyl)-3-phosphoshikimate = chorismate + phosphate [RHEA:21020]
